Phosphatidylethanolamine biosynthesis in Pseudalgibacter alginicilyticus

Class: Phospholipid metabolism. Proteins placed by automatic annotation (unreviewed entries).

Sub-pathway: phosphatidylethanolamine from CDP-diacylglycerol
Step 2 of 2: phosphatidylserine decarboxylase (EC 4.1.1.65). Genes: psd (APS56_14105, A0A0P0D7U4)
  a 1,2-diacyl-sn-glycero-3-phospho-L-serine + H(+) = a 1,2-diacyl-sn-glycero-3-phosphoethanolamine + CO2 [RHEA:20828]
